Phenylalanine metabolism in unclassified Ruminococcaceae (metagenomic species pangenome msp_1039)
Subsystem of Gut microbiome atlas model msp_1039, a genome-scale metabolic model of unclassified Ruminococcaceae (metagenomic species pangenome msp_1039). It holds 7 reactions.
The model file names no subsystems; reactions are grouped by the subsystem or pathway that their identifiers have in BiGG, VMH, KEGG or MetaCyc, so a group may be only a fragment of its pathway.

reaction | equation | compartment | EC | gene rule | PMID
rxn00171: acetaldehyde:NAD+ oxidoreductase (CoA-acetylating) | NAD + CoA + Acetaldehyde => NADH + Acetyl-CoA + H+ | cytosol | 1.2.1.10 | - | -
rxn00493: L-Phenylalanine:2-oxoglutarate aminotransferase | 2-Oxoglutarate + L-Phenylalanine <=> L-Glutamate + Phenylpyruvate | cytosol | 2.6.1.1, 2.6.1.1, 2.6.1.9, 2.6.1.5, 2.6.1.57, 2.6.1.58, 2.6.1.9 | - | -
rxn00540: 4-hydroxy-2-oxopentanoate pyruvate-lyase | Pyruvate + Acetaldehyde <=> 4-Hydroxy-2-oxovalerate | cytosol | 4.1.3.39 | - | -
rxn01426: S-Adenosyl-L-methionine:caffeoyl-CoA 3-O-methyltransferase | S-Adenosyl-L-methionine + Caffeoyl-CoA => S-Adenosyl-homocysteine + H+ + Feruloyl-CoA | cytosol | 2.1.1.104 | - | -
rxn01610: Phenylpropanoate:NAD+ delta2-oxidoreductase | NADH + H+ + (E)-Cinnamate => NAD + Phenylpropanoate | cytosol | 1.3.1.31 | - | -
rxn01772: Phenylglyoxylate:NAD+ oxidoreductase | NAD + CoA + Benzoylformate => NADH + CO2 + Benzoyl-CoA | cytosol | 1.2.1.58 | - | -
rxn01842: Phenylacetate:CoA ligase | ATP + CoA + PACT => PPi + AMP + Phenylacetyl-CoA | cytosol | 6.2.1.30 | - | -